Organism: Alishewanella agri BL06. Proteins placed by automatic annotation (unreviewed entries).

Sub-pathway: pyridoxal 5'-phosphate from pyridoxine 5'-phosphate
Step 1 of 1: pyridoxal 5'-phosphate synthase (EC 1.4.3.5). Genes: pdxH (AGRI_15694, I8U691)
  pyridoxine 5'-phosphate + O2 = pyridoxal 5'-phosphate + H2O2 [RHEA:15149]
  pyridoxamine 5'-phosphate + O2 + H2O = pyridoxal 5'-phosphate + H2O2 + NH4(+) [RHEA:15817]

Pathway: pyridoxal 5'-phosphate salvage (cofactor metabolism) in Alishewanella agri BL06.
